Chorismate biosynthesis in Aequorivita aquimaris

Class: Metabolic intermediate biosynthesis. Proteins placed by automatic annotation (unreviewed entries).

Sub-pathway: chorismate from D-erythrose 4-phosphate and phosphoenolpyruvate
Step 3 of 7: 3-dehydroquinate dehydratase (EC 4.2.1.10). Genes: aroQ (LS48_13330, A0A137RF25)
  3-dehydroquinate = 3-dehydroshikimate + H2O [RHEA:21096]
Step 5 of 7: shikimate kinase (EC 2.7.1.71). Genes: aroK (LS48_11365, A0A137RFS4)
  shikimate + ATP = 3-phosphoshikimate + ADP + H(+) [RHEA:13121]
Step 6 of 7: 3-phosphoshikimate 1-carboxyvinyltransferase (EC 2.5.1.19). Genes: aroA (LS48_10690, A0A137RGC9)
  3-phosphoshikimate + phosphoenolpyruvate = 5-O-(1-carboxyvinyl)-3-phosphoshikimate + phosphate [RHEA:21256]
Step 7 of 7: chorismate synthase (EC 4.2.3.5). Genes: aroC (LS48_07205, A0A137RJ82)
  5-O-(1-carboxyvinyl)-3-phosphoshikimate = chorismate + phosphate [RHEA:21020]
